MapMan bin: Vesicle trafficking > post-Golgi trafficking > vesicle tethering > TRAPP-III-complex-specific components > component TRAPPC11
Species: Solanum lycopersicum
Database: MapMan bin assignment (PLAZA 5.0)
Identifier: 22.3.4.7.2
Parent bin: Vesicle trafficking > post-Golgi trafficking > vesicle tethering > TRAPP-III-complex-specific components

Genes assigned to this bin (1):
- LOC101267189 (uncharacterized LOC101267189)
